MapMan bin: Chromatin organisation > nucleosome remodeling > SWR1 chromatin remodeling complex > component SWC2
Species: Asparagus officinalis
Database: MapMan bin assignment (PLAZA 5.0)
Identifier: 12.4.4.2
Parent bin: Chromatin organisation > nucleosome remodeling > SWR1 chromatin remodeling complex

Genes assigned to this bin (1):
- evm.TU.AsparagusV1_04.719.V1.1
